AMP biosynthesis via salvage pathway in Gillisella taibaishanensis

Class: Purine metabolism. Proteins placed by automatic annotation (unreviewed entries).

Sub-pathway: AMP from ADP
Step 1 of 1: adenylate kinase (EC 2.7.4.3). Genes: adk (BJF91_07890, A0A1Q9A0H2)
  AMP + ATP = 2 ADP [RHEA:12973]

Sub-pathway: AMP from adenine
Step 1 of 1: adenine phosphoribosyltransferase (EC 2.4.2.7). Genes: apt (BJF91_19720, A0A1Q9A452)
  AMP + diphosphate = 5-phospho-alpha-D-ribose 1-diphosphate + adenine [RHEA:16609]
